Ribosome 50S subunit in Candidatus Koribacter versatilis Ellin345

Genome GCF_000014005.1 (Acidobacteriota); 33 of 33 orthologous groups present.

- RplA, Ribosomal protein L1 (COG0081): ACID345_RS24340 (WP_011525476.1, 235 aa)
- RplB, Ribosomal protein L2 (COG0090): ACID345_RS06330 (WP_011522033.1, 275 aa)
- RplC, Ribosomal protein L3 (COG0087): ACID345_RS06315 (WP_011522030.1, 244 aa)
- RplD, Ribosomal protein L4 (COG0088): ACID345_RS06320 (WP_011522031.1, 217 aa)
- RplE, Ribosomal protein L5 (COG0094): ACID345_RS06375 (WP_011522042.1, 220 aa)
- RplF, Ribosomal protein L6P/L9E (COG0097): ACID345_RS06390 (WP_011522045.1, 179 aa)
- RplI, Ribosomal protein L9 (COG0359): ACID345_RS23595 (WP_011525332.1, 153 aa)
- RplJ, Ribosomal protein L10 (COG0244): ACID345_RS24335 (WP_011525475.1, 182 aa)
- RplK, Ribosomal protein L11 (COG0080): ACID345_RS24345 (WP_011525477.1, 143 aa)
- RplL, Ribosomal protein L7/L12 (COG0222): ACID345_RS24330 (WP_011525474.1, 126 aa)
- RplM, Ribosomal protein L13 (COG0102): ACID345_RS02865 (WP_011521368.1, 142 aa)
- RplN, Ribosomal protein L14 (COG0093): ACID345_RS06365 (WP_011522040.1, 123 aa)
- RplO, Ribosomal protein L15 (COG0200): ACID345_RS06410 (WP_011522049.1, 144 aa)
- RplP, Ribosomal protein L16/L10AE (COG0197): ACID345_RS06350 (WP_011522037.1, 139 aa)
- RplQ, Ribosomal protein L17 (COG0203): ACID345_RS06465 (WP_011522060.1, 161 aa)
- RplR, Ribosomal protein L18 (COG0256): ACID345_RS06395 (WP_011522046.1, 124 aa)
- RplS, Ribosomal protein L19 (COG0335): ACID345_RS14825 (WP_011523678.1, 115 aa)
- RplT, Ribosomal protein L20 (COG0292): ACID345_RS03670 (WP_011521522.1, 121 aa)
- RplU, Ribosomal protein L21 (COG0261): ACID345_RS00095 (WP_011520825.1, 131 aa)
- RplV, Ribosomal protein L22 (COG0091): ACID345_RS06340 (WP_011522035.1, 167 aa)
- RplW, Ribosomal protein L23 (COG0089): ACID345_RS06325 (WP_011522032.1, 98 aa)
- RplX, Ribosomal protein L24 (COG0198): ACID345_RS06370 (WP_011522041.1, 109 aa)
- RplY, Ribosomal protein L25 (general stress protein Ctc) (COG1825): ACID345_RS23615 (WP_011525336.1, 233 aa)
- RpmA, Ribosomal protein L27 (COG0211): ACID345_RS00100 (WP_011520826.1, 86 aa)
- RpmB, Ribosomal protein L28 (COG0227): ACID345_RS00845 (WP_011520972.1, 62 aa)
- RpmC, Ribosomal protein L29 (COG0255): ACID345_RS06355 (WP_011522038.1, 91 aa)
- RpmD, Ribosomal protein L30/L7E (COG1841): ACID345_RS06405 (WP_011522048.1, 74 aa)
- RpmE, Ribosomal protein L31 (COG0254): ACID345_RS00145 (WP_011520835.1, 74 aa)
- RpmF, Ribosomal protein L32 (COG0333): ACID345_RS21530 (WP_011524943.1, 62 aa)
- RpmG, Ribosomal protein L33 (COG0267): ACID345_RS24365 (WP_011525480.1, 50 aa)
- RpmH, Ribosomal protein L34 (COG0230): ACID345_RS01125 (WP_011521027.1, 51 aa)
- RpmI, Ribosomal protein L35 (COG0291): ACID345_RS03665 (WP_041855409.1, 64 aa)
- RpmJ, Ribosomal protein L36 (COG0257): ACID345_RS06435 (WP_041855501.1, 37 aa)
